Organism: Zymomonas mobilis subsp. mobilis ATCC 10988. Proteins placed by automatic annotation (unreviewed entries).

Sub-pathway: precorrin-2 from uroporphyrinogen III
Step 1 of 1: uroporphyrinogen-III C-methyltransferase (EC 2.1.1.107); precorrin-2 dehydrogenase (EC 1.3.1.76); sirohydrochlorin ferrochelatase (EC 4.99.1.4). Genes: cysG (Zmob_1193, A0A0H3FZE0)
  uroporphyrinogen III + 2 S-adenosyl-L-methionine = precorrin-2 + 2 S-adenosyl-L-homocysteine + H(+) [RHEA:32459]
  precorrin-2 + NAD(+) = sirohydrochlorin + NADH + 2 H(+) [RHEA:15613]
  siroheme + 2 H(+) = sirohydrochlorin + Fe(2+) [RHEA:24360]

Not placed at a step:
Other members. Genes: Zmob_0070 (A0A0H3FVY1)

Pathway: siroheme biosynthesis (porphyrin-containing compound metabolism) in Zymomonas mobilis subsp. mobilis ATCC 10988.
